Guanine degradation in Phaeomoniella chlamydospora

Class: Purine metabolism. Proteins placed by automatic annotation (unreviewed entries).

Sub-pathway: xanthine from guanine
Step 1 of 1: guanine deaminase (EC 3.5.4.3). Genes: UCRPC4_g00686 (A0A0G2GY16)
  guanine + H2O + H(+) = xanthine + NH4(+) [RHEA:14665]

Not placed at a step:
Other members. Genes: UCRPC4_g02901 (A0A0G2GIS8)
